# Galactose metabolism - Nitratidesulfovibrio liaohensis
KEGG pathway clih00052
Organism: Nitratidesulfovibrio liaohensis (Prokaryotes > Bacteria > Thermodesulfobacteriota > Nitratidesulfovibrio)
The steps and any description are KEGG's general ones. This genome's genes are matched to them by orthology.
Only part of this genome's gene assignments is listed here.
Class: Metabolism > Carbohydrate metabolism

UDP-Galf biosynthesis, UDP-Glc => UDP-Galf (module M01004, complete in this genome):
Step 1: UDP-glucose <=> UDP-alpha-D-galactose (R00291, EC 5.1.3.2). Catalysed by UDP-glucose 4-epimerase: galE (KPS_000159).
Step 2: UDP-alpha-D-galactose <=> UDP-alpha-D-galactofuranose (R00505, EC 5.4.99.9). Catalysed by UDP-galactopyranose mutase: KPS_002176.

Further reactions:
* D-Tagatose 6-phosphate <=> D-Tagatose 1,6-bisphosphate. D-Tagatose 6-phosphate + ATP <=> D-Tagatose 1,6-bisphosphate + ADP (R03236, EC 2.7.1.11). Catalysed by 6-phosphofructokinase 1: KPS_000952.
* D-Tagatose 6-phosphate <=> D-Tagatose 1,6-bisphosphate. CTP + D-Tagatose 6-phosphate <=> CDP + D-Tagatose 1,6-bisphosphate (R03237, EC 2.7.1.11). Catalysed by 6-phosphofructokinase 1: KPS_000952.
* D-Tagatose 6-phosphate <=> D-Tagatose 1,6-bisphosphate. UTP + D-Tagatose 6-phosphate <=> UDP + D-Tagatose 1,6-bisphosphate (R03238, EC 2.7.1.11). Catalysed by 6-phosphofructokinase 1: KPS_000952.
* D-Tagatose 6-phosphate <=> D-Tagatose 1,6-bisphosphate. ITP + D-Tagatose 6-phosphate <=> IDP + D-Tagatose 1,6-bisphosphate (R03239, EC 2.7.1.11). Catalysed by 6-phosphofructokinase 1: KPS_000952.
* alpha-D-Glucose <=> alpha-D-Glucose 6-phosphate. ATP + alpha-D-Glucose <=> ADP + alpha-D-Glucose 6-phosphate (R01786, EC 2.7.1.2). Catalysed by glucokinase: KPS_001093.
* D-Glucose 1-phosphate <=> UDP-glucose. UTP + D-Glucose 1-phosphate <=> Diphosphate + UDP-glucose (R00289, EC 2.7.7.9). Catalysed by UTP--glucose-1-phosphate uridylyltransferase: galU (KPS_000078), KPS_003629.
* D-Glucose 1-phosphate <=> alpha-D-Glucose 6-phosphate (R00959, EC 5.4.2.2). Catalysed by phosphoglucomutase: pgm (KPS_000327); phosphomannomutase / phosphoglucomutase: KPS_003103.

Modules complete in this genome:
* UDP-Galf biosynthesis, UDP-Glc => UDP-Galf (M01004)
